# Cadherin signaling - Ursus arctos (brown bear)
KEGG pathway uah04519
Organism: Ursus arctos (brown bear) (Eukaryotes > Animals > Mammals > Carnivora)
Genes are placed on KEGG's reference pathway by orthology. The organism may not use every step.

Interactions and regulation (reference wiring, genes placed by orthology):
* Key: -> activation, -| inhibition, => induced expression, =| repressed expression, --- binding, -+- dissociation, ..> indirect effect, -/- lost interaction, ... state change.
* the complex of WASF1 + ABI2 + BRK1 + NCKAP1/NCKAP1L + CYFIP1/CYFIP2 -> ARPC5 group (ARPC5, ARPC5L, ARPC4, ARPC3, ARPC1B, ARPC1A, ACTR3B, ACTR3, ACTR2, ARPC2)
* ARPC5 group -> ACTG1/ACTB
* WNT16 group (WNT16, WNT4, WNT1, WNT2B, WNT2, WNT3A, WNT3, WNT5A, WNT5B, WNT6, WNT7B, WNT7A, WNT8B, WNT8A, WNT10A, WNT10B, WNT11, WNT9A) -> the complex of LRP5/LRP6 + FZD10 group (FZD10, FZD9, FZD2, FZD8, FZD5, FZD3, FZD7, FZD1, FZD4, FZD6)
* the complex of LRP5/LRP6 + FZD10 group -> DVL3/DVL1/DVL2
* DVL3/DVL1/DVL2 -| the complex of GSK3B + AXIN1/AXIN2 + APC2/APC
* CDH2 group (CDH2, CDH3, CDH4, CDH5, CDH7, CDH8, CDH11, CDH12, CDH13, CDH15, CDH16, CDH17, CDH20, CDH19, CDH26, CDH23, CDH22, CDH1, 113260846 [CDH10]) -+- CTNND1/CTNND2; CTNNB1
* CTNND1/CTNND2 -> VAV1/VAV3/VAV2
* CTNND1/CTNND2 -| RHOA
* VAV1/VAV3/VAV2 -> CDC42/113265668 [CDC42]; RAC1/RAC2/RAC3
* RHOA -> ROCK1/ROCK2
* ROCK1/ROCK2 -> CHUK/IKBKB/IKBKG (indirect effect)
* CHUK/IKBKB/IKBKG phosphorylates NFKBIA
* NFKBIA -+- the complex of NFKB1 + RELA
* CTNNB1 -> CTNNB1 (indirect effect)
* CTNNB1 -+- CTNNA2/CTNNA3/CTNNA1
* CTNNB1 -> the complex of LEF1 group (LEF1, TCF7, TCF7L2, TCF7L1) + EP300/CREBBP
* CTNNA2/CTNNA3/CTNNA1 -| CHUK/IKBKB/IKBKG
* GSK3B -| CTNNB1 (phosphorylation)
* the complex of PCDHAC2 group (PCDHAC2, PCDHAC1, 113261498 [PCDHA], 113261499 [PCDHA], 125282950 [PCDHA], 125282951 [PCDHA], 125282965 [PCDHA], 125282966 [PCDHA], 125282967 [PCDHA], 125282988 [PCDHA], 125282990 [PCDHA], 125282991 [PCDHA]) + 113261506 [PCDHB] group (113261506 [PCDHB], 125282980 [PCDHB], 130541835 [PCDHB], 130543387 [PCDHB], 130543391 [PCDHB]) + 123001054 [PCDHGC] -| PTK2B; PTK2
* PTK2B -| RAC1/RAC2/RAC3
* PTK2B -| GSK3B (phosphorylation)
* RAC1/RAC2/RAC3 -> WASF1
* 123001054 [PCDHGC] -> AXIN1/AXIN2 (indirect effect)
* AXIN1/AXIN2 -> the complex of GSK3B + APC2/APC + CSNK1A1
* 123001054 [PCDHGC] -| CTNNB1
* PPP1R1B -| PPP1CB/PPP1CA/PPP1CC
* CDH2 group --- CTNNB1; JUP; CTNND1/CTNND2
* CDH2 group -> EGFR/ERBB2; FGFR1; MET; FLT4/KDR; IGF1R; PDGFRA/PDGFRB
* CTNND1/CTNND2 -> ARHGAP35
* ARHGAP35 -| RHOA
* JUP --- CTNNA2/CTNNA3/CTNNA1
* CTNNA2/CTNNA3/CTNNA1 --- WTIP/AJUBA/LIMD1; ACTG1/ACTB; FMN1 group (FMN1, AFDN, LIMA1, TJP1, VCL, ACTN4, ACTN1)
* CTNNA2/CTNNA3/CTNNA1 -> the complex of WWC1 + NF2
* WTIP/AJUBA/LIMD1 -> the complex of TEAD2 group (TEAD2, TEAD3, TEAD1, TEAD4) + YAP1/WWTR1 (indirect effect)
* WTIP/AJUBA/LIMD1 -| the complex of LATS2/LATS1 + MOB1A/MOB1B/113249057 [MOB1]
* the complex of LATS2/LATS1 + MOB1A/MOB1B/113249057 [MOB1] -| the complex of TEAD2 group + YAP1/WWTR1 (phosphorylation)
* FMN1 group --- ACTG1/ACTB
* CTNNB1 --- CTNNA2/CTNNA3/CTNNA1
* WWC1 -> the complex of LATS2/LATS1 + MOB1A/MOB1B/113249057 [MOB1]
* NF2 -> the complex of SAV1 + STK3
* the complex of SAV1 + STK3 -> LATS2/LATS1 (phosphorylation)
* PCDH11X group (PCDH11X, PCDH20, PCDH9, PCDH1, PCDH7) -| PPP1CB/PPP1CA/PPP1CC; CTNNB1
* PCDH19 group (PCDH19, PCDH17, PCDH12, PCDH10, PCDH18, 113251099 [PCDH12_17_18], 113251387 [PCDH12_17_18]) -> the complex of GSK3B + APC2/APC + CSNK1A1 (indirect effect)
* PCDH19 group -> TAOK3/TAOK2/TAOK1
* PCDH19 group --- CDH2/CDH11
* TAOK3/TAOK2/TAOK1 -> MAP2K3 (phosphorylation)
* MAP2K3 -> MAPK11 group (MAPK11, MAPK12, MAPK14, MAPK13) (phosphorylation)
* MAPK11 group -> the complex of CDH2 + PCDH19 group + TAOK3/TAOK2/TAOK1
* EGFR/ERBB2 -> RRAS2 group (RRAS2, MRAS, HRAS, KRAS, NRAS, RRAS, 113257418 [HRAS]) (indirect effect)
* RRAS2 group -> RAF1
* RAF1 -> MAP2K1/MAP2K2 (phosphorylation)
* MAP2K1/MAP2K2 -> MAPK1/MAPK3 (phosphorylation)
* PCDH19 group --- CDH2; the complex of WASF1 + ABI2 + BRK1 + NCKAP1/NCKAP1L + CYFIP1/CYFIP2
* the complex of WASF1 + ABI2 + BRK1 + NCKAP1/NCKAP1L + CYFIP1/CYFIP2 -> ARPC5 group
* ACTG1/ACTB -> CDH2; GABRR3 group (GABRR3, GABRR2, GABRR1, GABRA3, GABRA2, GABRA4, GABRA5, GABRA6, GABRA1, GABRB1, GABRB3, GABRB2, GABRD, GABRE, GABRG1, GABRG3, GABRG2, GABRP, GABRQ) (indirect effect)
* PCDH19 group --- GABRR3 group
* DSG1 --- ERBIN
* ERBIN -| SHOC2
* SHOC2 -> RRAS2 group
* DSG3 --- PKP1
* PKP1 -| the complex of YWHAZ group (YWHAZ, YWHAB, YWHAQ, YWHAE, YWHAH, YWHAG, 113242785 [YWHAB_Q_Z]) + YAP1/WWTR1
* PKP2 -> YAP1/WWTR1 (indirect effect)
* PCDH15 --- CDH23
* CDH23 --- USH1C/USH1G
* USH1C/USH1G --- MYO1F group (MYO1F, MYO1B, MYO1A, MYO1G, MYO1H, MYO1D, MYO1C, MYO1E, MYO7A)
* CDH23 --- PCDH15
* PCDH15 --- the complex of LHFPL1 group (LHFPL1, LHFPL5, LHFPL6, LHFPL2, LHFPL4, LHFPL3) + TMIE + TMC6 group (TMC6, TMC8, TMC4, TMC2, TMC3, TMC1) + CIB2
* WNT16 group -> the complex of LRP5/LRP6 + FZD10 group
* the complex of LRP5/LRP6 + FZD10 group -> CTNNB1 (indirect effect)
* CTNNB1 -> the complex of LEF1 group + EP300/CREBBP
* the complex of DSG4 group (DSG4, DSG1, DSG2, DSG3) + DSC1/DSC2/DSC3 --- the complex of PKP3/PKP1/PKP2 + DSP + JUP
* the complex of DSG4 group + DSC1/DSC2/DSC3 -> GJA1/113242255 [GJA1]; SCN3B group (SCN3B, SCN1B, SCN2B, SCN4B, SCN5A) (indirect effect)
* the complex of PKP3/PKP1/PKP2 + DSP + JUP --- KRT34 group (KRT34, KRT9, KRT36, KRT35, KRT32, KRT38, KRT23, KRT39, KRT40, KRT10, KRT28, KRT25, KRT27, KRT24, KRT12, KRT20, KRT4, KRT3, KRT77, KRT1, KRT2, KRT72, KRT74, KRT71, KRT5, KRT84, KRT82, KRT7, KRT80, DES, VIM, 113249586 [KRT1], 113265172 [KRT1], 113265174 [KRT1], 113265176 [KRT1], 113265177 [KRT1], 113265449 [KRT1], 113265450 [KRT1], 113265451 [KRT1], 113265452 [KRT1], 113265458 [KRT1], 113265471 [KRT1], 113265681 [KRT1], 125281112 [KRT1], 113249645 [KRT2], 113249646 [KRT2], 113250242 [KRT2], 113257357 [KRT2], 113257358 [KRT2], 113257459 [KRT2], 113257460 [KRT2], 113257463 [KRT2], 113257577 [KRT2], 113257582 [KRT2], 113257583 [KRT2], 113257586 [KRT2], 113257587 [KRT2], 113257588 [KRT2])
* JUP -| CTNNB1
* DCHS1/DCHS2 --- FAT4
* FAT4 --- AMOTL2/AMOTL1; the complex of MPDZ + PALS1; ATN1/RERE
* CELSR2 --- the complex of CELSR2 + VANGL1/VANGL2
* FAT3/FAT1/FAT2 --- ATN1/RERE; ABI2 group (ABI2, NCKAP1, NCKAP1L, CYFIP1, CYFIP2, BRK1, WASF1); EVL/ENAH/VASP
* VANGL1/VANGL2 -> PRICKLE2 group (PRICKLE2, PRICKLE1, PRICKLE4, PRICKLE3)
* WNT5A/WNT5B/WNT11 -> the complex of CELSR2 + FZD10 group
* the complex of CELSR2 + FZD10 group -> the complex of DVL3/DVL1/DVL2 + ANKRD6
* the complex of DVL3/DVL1/DVL2 + ANKRD6 -> DAAM1/DAAM2
* the complex of DVL3/DVL1/DVL2 + ANKRD6 -> RAC1/RAC2/RAC3 (indirect effect)
* DAAM1/DAAM2 -+- RHOA
* RHOA -> MAPK8/MAPK9/MAPK10 (indirect effect)
* RAC1/RAC2/RAC3 -> MAPK8/MAPK9/MAPK10 (indirect effect)

Genes:
* WNT2B (113244420): protein Wnt-2b [K00182]
* WNT2 (113263284): protein Wnt-2 [K00182]
* WNT3A (113247468): protein Wnt-3a [K00312]
* WNT3 (113265670): proto-oncogene Wnt-3 [K00312]
* WNT4 (113268542): protein Wnt-4 isoform X1 [K00408]
* WNT5A (113256990): protein Wnt-5a [K00444]
* WNT5B (113258043): protein Wnt-5b isoform X1 [K00444]
* WNT6 (113250444): protein Wnt-6 [K00445]
* WNT7B (113241648): protein Wnt-7b [K00572]
* WNT7A (113257229): protein Wnt-7a [K00572]
* WNT8B (113251621): protein Wnt-8b [K00714]
* WNT8A (113261780): protein Wnt-8a [K00714]
* WNT9A (113247507): protein Wnt-9a isoform X1 [K01064]
* WNT10A (113248677): protein Wnt-10a [K01357]
* WNT10B (113257662): protein Wnt-10b [K01357]
* WNT11 (113269338): protein Wnt-11 [K01384]
* WNT16 (113266506): protein Wnt-16 [K01558]
* APC2 (113242735): adenomatous polyposis coli protein 2 [K02085]
* APC (113254991): adenomatous polyposis coli protein isoform X3 [K02085]
* CTNNB1 (113253816): catenin beta-1 [K02105]
* AXIN1 (113245367): axin-1 isoform X1 [K02157]
* FZD2 (113265349): frizzled-2 [K02235]
* FZD3 (113269945): frizzled-3 isoform X1 [K02329]
* DVL3 (113254396): segment polarity protein dishevelled homolog DVL-3 isoform X1 [K02353]
* DVL1 (113270636): segment polarity protein dishevelled homolog DVL-1 isoform X2 [K02353]
* DVL2 (113271107): segment polarity protein dishevelled homolog DVL-2 isoform X1 [K02353]
* FZD4 (113269406): frizzled-4 [K02354]
* FZD8 (113244264): frizzled-8 [K02375]
* FZD5 (113250522): frizzled-5 [K02375]
* FZD6 (113252851): frizzled-6 [K02376]
* FZD7 (113250581): frizzled-7 isoform X1 [K02432]
* FZD1 (113259790): frizzled-1 [K02432]
* NFKB1 (113263101): nuclear factor NF-kappa-B p105 subunit isoform X3 [K02580]
* TCF7 (113261735): transcription factor 7 isoform X2 [K02620]
* 113257418: GTPase HRas-like [K02833]
* HRAS (125282300): GTPase HRas isoform X1 [K02833]
* FZD10 (113267107): frizzled-10 [K02842]
* FZD9 (113267800): frizzled-9 [K02842]
* LRP5 (113244001): low-density lipoprotein receptor-related protein 5 isoform X1 [K03068]
* LRP6 (113257877): low-density lipoprotein receptor-related protein 6 isoform X1 [K03068]
* GSK3B (113251972): glycogen synthase kinase-3 beta isoform X1 [K03083; EC 2.7.11.26]
* WNT1 (113257365): proto-oncogene Wnt-1 [K03209]
* EGFR (113257444): epidermal growth factor receptor isoform X1 [K04361; EC 2.7.10.1]
* FGFR1 (113262086): fibroblast growth factor receptor 1 isoform X1 [K04362; EC 2.7.10.1]
* PDGFRA (113262493): platelet-derived growth factor receptor alpha isoform X1 [K04363; EC 2.7.10.1]
* RAF1 (113257190): RAF proto-oncogene serine/threonine-protein kinase isoform X2 [K04366; EC 2.7.11.1]
* MAP2K1 (113240885): dual specificity mitogen-activated protein kinase kinase 1 isoform X1 [K04368; EC 2.7.12.2]
* MAP2K2 (113242822): dual specificity mitogen-activated protein kinase kinase 2 [K04369; EC 2.7.12.2]
* MAPK1 (113247020): mitogen-activated protein kinase 1 [K04371; EC 2.7.11.24]
* MAPK3 (113267646): LOW QUALITY PROTEIN: mitogen-activated protein kinase 3 [K04371; EC 2.7.11.24]
* AXIN2 (113265246): axin-2 isoform X1 [K04385]
* RAC1 (113267943): ras-related C3 botulinum toxin substrate 1 isoform X2 [K04392]
* 113265668: cell division control protein 42 homolog [K04393]
* CDC42 (113268543): cell division control protein 42 homolog [K04393]
* STK3 (113252886): serine/threonine kinase 3 [K04412]
* TAOK3 (113267022): serine/threonine-protein kinase TAO3 [K04429; EC 2.7.11.1]
* TAOK2 (113267654): serine/threonine-protein kinase TAO2 isoform X2 [K04429; EC 2.7.11.1]
* TAOK1 (113269067): serine/threonine-protein kinase TAO1 [K04429; EC 2.7.11.1]
* MAP2K3 (113271318): dual specificity mitogen-activated protein kinase kinase 3 [K04432; EC 2.7.12.2]
* MAPK8 (113243106): mitogen-activated protein kinase 8 isoform X2 [K04440; EC 2.7.11.24]
* MAPK9 (113261548): mitogen-activated protein kinase 9 isoform X1 [K04440; EC 2.7.11.24]
* MAPK10 (113263180): mitogen-activated protein kinase 10 isoform X1 [K04440; EC 2.7.11.24]
* MAPK11 (113241613): mitogen-activated protein kinase 11 [K04441; EC 2.7.11.24]
* MAPK12 (113241615): mitogen-activated protein kinase 12 [K04441; EC 2.7.11.24]
* MAPK14 (113243852): mitogen-activated protein kinase 14 isoform X1 [K04441; EC 2.7.11.24]
* MAPK13 (113243854): mitogen-activated protein kinase 13 [K04441; EC 2.7.11.24]
* CHUK (113251823): inhibitor of nuclear factor kappa-B kinase subunit alpha isoform X1 [K04467; EC 2.7.11.10]
* TCF7L1 (113243231): transcription factor 7-like 1 [K04490]
* TCF7L2 (113251942): transcription factor 7-like 2 isoform X1 [K04491]
* LEF1 (113255544): lymphoid enhancer-binding factor 1 isoform X2 [K04492]
* EP300 (113241737): histone acetyltransferase p300 [K04498; EC 2.3.1.48]
* CREBBP (113270858): CREB-binding protein isoform X3 [K04498; EC 2.3.1.48]
* PSEN1 (113270366): presenilin-1 isoform X1 [K04505; EC 3.4.23.-]
* VANGL1 (113244386): vang-like protein 1 [K04510]
* VANGL2 (113246639): vang-like protein 2 [K04510]
* PRICKLE2 (113257044): prickle-like protein 2 isoform X1 [K04511]
* PRICKLE1 (113257722): prickle-like protein 1 [K04511]
* PRICKLE4 (113261309): prickle-like protein 4 [K04511]
* PRICKLE3 (113265947): prickle planar cell polarity protein 3 [K04511]
* DAAM1 (113242384): disheveled-associated activator of morphogenesis 1 [K04512]
* DAAM2 (113243899): disheveled-associated activator of morphogenesis 2 [K04512]
* RHOA (113256876): transforming protein RhoA [K04513]
* ROCK1 (113253267): rho-associated protein kinase 1 isoform X1 [K04514; EC 2.7.11.39]
* PSEN2 (113262931): presenilin-2 isoform X1 [K04522; EC 3.4.23.-]
* CELSR2 (113244932): cadherin EGF LAG seven-pass G-type receptor 2 isoform X1 [K04601]
* NFKBIA (113266131): NF-kappa-B inhibitor alpha [K04734]
* RELA (113244102): LOW QUALITY PROTEIN: transcription factor p65 [K04735]
* SCN5A (113253790): voltage-gated sodium channel type V alpha [K04838]
* SCN1B (113244832): voltage-gated sodium channel type I beta [K04845]
* SCN2B (113260007): voltage-gated sodium channel type II beta [K04846]
* SCN3B (113259926): voltage-gated sodium channel type III beta [K04847]
* SCN4B (113260008): voltage-gated sodium channel type IV beta [K04848]
* ERBB2 (113265512): receptor tyrosine-protein kinase erbB-2 isoform X1 [K05083; EC 2.7.10.1]
* IGF1R (113263646): insulin-like growth factor 1 receptor [K05087; EC 2.7.10.1]
* PDGFRB (113263944): platelet-derived growth factor receptor beta isoform X1 [K05089; EC 2.7.10.1]
* FLT4 (113261544): vascular endothelial growth factor receptor 3 [K05097; EC 2.7.10.1]
* KDR (113262503): vascular endothelial growth factor receptor 2 isoform X1 [K05098; EC 2.7.10.1]
* MET (113263211): hepatocyte growth factor receptor [K05099; EC 2.7.10.1]
* RYK (113253955): tyrosine-protein kinase RYK isoform X1 [K05128; EC 2.7.10.1]
* GABRA3 (113246816): gamma-aminobutyric acid receptor subunit alpha-3 [K05175]
* GABRA2 (113262455): gamma-aminobutyric acid receptor subunit alpha-2 isoform X1 [K05175]
* GABRA4 (113262456): gamma-aminobutyric acid receptor subunit alpha-4 isoform X1 [K05175]
* GABRA5 (113263589): gamma-aminobutyric acid receptor subunit alpha-5 [K05175]
* GABRA6 (113263883): gamma-aminobutyric acid receptor subunit alpha-6 [K05175]
* GABRA1 (113264052): gamma-aminobutyric acid receptor subunit alpha-1 [K05175]
* GABRB1 (113262334): gamma-aminobutyric acid receptor subunit beta-1 isoform X1 [K05181]
* GABRB3 (113263590): gamma-aminobutyric acid receptor subunit beta-3 [K05181]
* GABRB2 (113264050): gamma-aminobutyric acid receptor subunit beta-2 isoform X1 [K05181]
* GABRD (113270616): gamma-aminobutyric acid receptor subunit delta [K05184]
* GABRE (113246810): gamma-aminobutyric acid receptor subunit epsilon [K05185]
* GABRG1 (113262454): gamma-aminobutyric acid receptor subunit gamma-1 [K05186]
* GABRG3 (113263531): gamma-aminobutyric acid receptor subunit gamma-3 [K05186]
* GABRG2 (113264053): gamma-aminobutyric acid receptor subunit gamma-2 isoform X5 [K05186]
* GABRP (113263886): gamma-aminobutyric acid receptor subunit pi [K05189]
* GABRR3 (113256215): gamma-aminobutyric acid receptor subunit rho-3 [K05190]
* GABRR2 (113264830): gamma-aminobutyric acid receptor subunit rho-2 [K05190]
* GABRR1 (113264831): gamma-aminobutyric acid receptor subunit rho-1 isoform X2 [K05190]
* GABRQ (113246815): gamma-aminobutyric acid receptor subunit theta [K05192]
* ATN1 (113257949): atrophin-1 (dentatorubral-pallidoluysian atrophy protein) [K05626]
* RERE (113270548): arginine-glutamic acid dipeptide repeats protein isoform X1 [K05628]
* CDH1 (113252413): cadherin-1 [K05689]
* CTNND1 (113246395): catenin (cadherin-associated protein), delta 1 [K05690]
* CTNNA2 (113243330): catenin alpha-2 isoform X3 [K05691]
* CTNNA3 (113259098): catenin alpha-3 isoform X1 [K05691]
* CTNNA1 (113261794): catenin alpha-1 isoform X2 [K05691]
* ACTG1 (113244519): actin, cytoplasmic 2 isoform X2 [K05692]
* ACTB (113267965): LOW QUALITY PROTEIN: actin, cytoplasmic 1 [K05692]
* ACTN4 (113243609): alpha-actinin-4 isoform X1 [K05699]
* ACTN1 (113270401): alpha-actinin-1 isoform X1 [K05699]
* VCL (113259194): vinculin isoform X2 [K05700]
* TJP1 (113263619): tight junction protein 1 [K05701]
* AFDN (113247099): afadin [K05702]
* PTK2 (113248466): focal adhesion kinase 1 isoform X1 [K05725; EC 2.7.10.2]
* VAV1 (113242671): proto-oncogene vav [K05730]
* VAV3 (113244955): guanine nucleotide exchange factor VAV3 isoform X1 [K05730]
* VAV2 (113266577): guanine nucleotide exchange factor VAV2 isoform X1 [K05730]
* ARHGAP35 (113243384): rho GTPase-activating protein 35 [K05732]
* ENAH (113262910): enabled [K05746]
* CYFIP1 (113263582): cytoplasmic FMR1-interacting protein 1 isoform X1 [K05749]
* CYFIP2 (113264018): cytoplasmic FMR1-interacting protein 2 [K05749]
* NCKAP1 (113250692): NCK-associated protein 1 [K05750]
* NCKAP1L (113257513): NCK-associated protein 1 [K05750]
* ABI2 (113250562): abl interactor 2 [K05751]
* BRK1 (113257161): chromosome 3 open reading frame 10 [K05752]
* WASF1 (113264744): wiskott-Aldrich syndrome protein family member 1 isoform X1 [K05753]
* ARPC5 (113262738): actin-related protein 2/3 complex subunit 5 isoform X2 [K05754]
* ARPC5L (113266404): actin-related protein 2/3 complex subunit 5-like protein [K05754]
* ARPC4 (113257149): actin-related protein 2/3 complex subunit 4 isoform X1 [K05755]
* ARPC3 (113266963): actin-related protein 2/3 complex subunit 3 isoform X1 [K05756]
* ARPC1B (113267914): actin-related protein 2/3 complex subunit 1B [K05757]
* ARPC1A (113267915): actin-related protein 2/3 complex subunit 1A [K05757]
* ARPC2 (113250468): actin-related protein 2/3 complex subunit 2 [K05758]
* PTK2B (113269957): LOW QUALITY PROTEIN: protein-tyrosine kinase 2-beta [K05871; EC 2.7.10.2]
* PALS1 (113248307): protein PALS1 isoform X1 [K06091]
* MPDZ (113260615): multiple PDZ domain protein [K06095]
* AMOTL2 (113253954): angiomotin like [K06104]
* AMOTL1 (113259818): angiomotin like [K06104]
* PSENEN (113244841): gamma-secretase subunit PEN-2 [K06170]
* NCSTN (113246646): nicastrin [K06171]
* APH1B (113240832): gamma-secretase subunit APH-1B [K06172]
* APH1A (113246181): gamma-secretase subunit APH-1A [K06172]
* PPP1CB (113240761): serine/threonine-protein phosphatase PP1-beta catalytic subunit [K06269; EC 3.1.3.16]
* PPP1CA (113244033): serine/threonine-protein phosphatase PP1-alpha catalytic subunit [K06269; EC 3.1.3.16]
* PPP1CC (113266966): serine/threonine-protein phosphatase PP1-gamma catalytic subunit [K06269; EC 3.1.3.16]
* VASP (113243424): vasodilator-stimulated phosphoprotein isoform X1 [K06274]
* CDH5 (113252324): cadherin-5 [K06533]
* YWHAE (113269111): 14-3-3 protein epsilon isoform X1 [K06630]
* MOB1A (113243805): MOB kinase activator 1 [K06685]
* 113249057: MOB kinase activator 1 [K06685]
* MOB1B (113263299): MOB kinase activator 1 [K06685]
* ADAM10 (113269679): disintegrin and metalloproteinase domain-containing protein 10 [K06704; EC 3.4.24.81]
* CDH2 (113253311): cadherin-2 [K06736]
* CDH3 (113252412): cadherin 3, type 1, P-cadherin [K06796]
* CDH4 (113258784): cadherin 4, type 1, R-cadherin [K06797]
* CDH7 (113253503): cadherin 7, type 2 [K06799]
* CDH8 (113252320): cadherin 8, type 2 [K06800]
* 113260846: cadherin 10, type 2, T2-cadherin [K06802]
* CDH11 (113252322): cadherin 11, type 2, OB-cadherin [K06803]
* CDH12 (113260845): cadherin 12, type 2, N-cadherin 2 [K06804]
* CDH19 (113253504): cadherin 19, type 2 [K06806]
* CDH20 (113253472): cadherin 20, type 2 [K06807]
* CDH13 (113252543): cadherin-13 isoform X1 [K06808]
* CDH15 (113252138): cadherin 15, M-cadherin [K06809]
* CDH16 (113252336): cadherin 16, KSP-cadherin [K06810]
* CDH17 (113252929): cadherin 17, LI cadherin [K06811]
* CDH22 (113258675): cadherin 22 [K06812]
* CDH23 (113259151): cadherin 23 [K06813]
* IKBKB (113245546): inhibitor of nuclear factor kappa-B kinase subunit beta isoform X2 [K07209; EC 2.7.11.10]
* IKBKG (113247832): NF-kappa-B essential modulator isoform X1 [K07210]
* 113242255: gap junction alpha-1 protein-like [K07372]
* GJA1 (113259402): gap junction alpha-1 protein [K07372]
* DSG1 (113253315): desmoglein 1 [K07596]
* DSG2 (113253316): desmoglein-2 [K07597]
* DSG3 (113253197): desmoglein 3 [K07598]
* DSG4 (113253196): desmoglein 4 [K07599]
* DSC1 (113253314): desmocollin 1 [K07600]
* DSC2 (113253313): desmocollin-2 isoform X1 [K07601]
* DSC3 (113253195): desmocollin 3 [K07602]
* 113249586: keratin, type I cuticular Ha1-like [K07604]
* KRT34 (113249587): keratin, type I cuticular Ha4 [K07604]
* 113265172: keratin, type I cytoskeletal 17 [K07604]
* KRT9 (113265173): keratin, type I cytoskeletal 9 [K07604]
* 113265174: keratin, type I cytoskeletal 13 [K07604]
* KRT36 (113265175): keratin, type I cuticular Ha6 [K07604]
* 113265176: keratin, type I cuticular Ha7-like [K07604]
* 113265177: keratin, type I cuticular Ha8-like [K07604]
* 113265449: keratin, type I cytoskeletal 16 isoform X2 [K07604]
* 113265450: keratin, type I cytoskeletal 14 [K07604]
* 113265451: LOW QUALITY PROTEIN: keratin, type I cytoskeletal 15 [K07604]
* 113265452: keratin, type I cytoskeletal 19 [K07604]
* KRT35 (113265453): LOW QUALITY PROTEIN: keratin, type I cuticular Ha5 [K07604]
* KRT32 (113265454): keratin, type I cuticular Ha2 [K07604]
* KRT38 (113265455): keratin, type I cuticular Ha8 [K07604]
* KRT23 (113265457): keratin, type I cytoskeletal 23 [K07604]
* 113265458: keratin, type I cuticular Ha1 [K07604]
* KRT39 (113265464): keratin, type I cytoskeletal 39 [K07604]
* KRT40 (113265465): keratin, type I cytoskeletal 40 [K07604]
* KRT10 (113265469): keratin, type I cytoskeletal 10 isoform X1 [K07604]
* KRT28 (113265470): keratin, type I cytoskeletal 28 [K07604]
* 113265471: keratin, type I cytoskeletal 26 [K07604]
* KRT25 (113265472): keratin, type I cytoskeletal 25 [K07604]
* KRT27 (113265473): keratin, type I cytoskeletal 27 [K07604]
* KRT24 (113265475): keratin, type I cytoskeletal 24 [K07604]
* KRT12 (113265476): keratin, type I cytoskeletal 12 [K07604]
* KRT20 (113265477): keratin, type I cytoskeletal 20 [K07604]
* 113265681: keratin, type I cytoskeletal 42 [K07604]
* 125281112: keratin, type I cuticular Ha3-I [K07604]
* 113249645: keratin, type II microfibrillar, component 7C [K07605]
* 113249646: keratin, type II cuticular Hb6 [K07605]
* 113250242: keratin, type II cuticular Hb1 [K07605]
* KRT4 (113257354): keratin, type II cytoskeletal 4 [K07605]
* KRT3 (113257356): keratin, type II cytoskeletal 3 [K07605]
* 113257357: keratin, type II cytoskeletal 2 oral-like [K07605]
* 113257358: keratin, type II cytoskeletal 6A [K07605]
* 113257459: LOW QUALITY PROTEIN: keratin, type II cytoskeletal 2 oral-like [K07605]
* 113257460: keratin, type II cytoskeletal 3-like [K07605]
* KRT77 (113257462): keratin, type II cytoskeletal 1b [K07605]
* 113257463: keratin, type II cytoskeletal 6A isoform X1 [K07605]
* KRT1 (113257575): keratin, type II cytoskeletal 1 [K07605]
* KRT2 (113257576): keratin, type II cytoskeletal 2 epidermal isoform X1 [K07605]
* 113257577: keratin, type II cytoskeletal 73 [K07605]
* KRT72 (113257578): keratin, type II cytoskeletal 72 isoform X1 [K07605]
* KRT74 (113257579): keratin, type II cytoskeletal 74 [K07605]
* KRT71 (113257580): keratin, type II cytoskeletal 71 [K07605]
* KRT5 (113257581): keratin, type II cytoskeletal 5 [K07605]
* 113257582: keratin, type II cytoskeletal 75 [K07605]
* 113257583: keratin, type II cytoskeletal 5-like [K07605]
* KRT84 (113257584): keratin, type II cuticular Hb4 [K07605]
* KRT82 (113257585): keratin, type II cuticular Hb2 [K07605]
* 113257586: keratin, type II cuticular Hb5 [K07605]
* 113257587: keratin, type II cuticular Hb5-like [K07605]
* 113257588: keratin, type II cuticular Hb1-like [K07605]
* KRT7 (113257590): keratin, type II cytoskeletal 7 [K07605]
* KRT80 (113257591): keratin, type II cytoskeletal 80 isoform X1 [K07605]
* VIM (113241367): vimentin [K07606]
* DES (113250426): desmin [K07610]
* KRAS (113257792): GTPase KRas isoform X1 [K07827]
* NRAS (113244394): GTPase NRas isoform X2 [K07828]
* RRAS (113243291): ras-related protein R-Ras isoform X1 [K07829]
* RRAS2 (113246246): ras-related protein R-Ras2 isoform X1 [K07830]
* MRAS (113253984): ras-related protein M-Ras isoform X1 [K07831]
* RAC2 (113241811): ras-related C3 botulinum toxin substrate 2 [K07860]
* RAC3 (113244670): ras-related C3 botulinum toxin substrate 3 isoform X1 [K07861]
* LATS2 (113251175): serine/threonine-protein kinase LATS2 [K08791; EC 2.7.11.1]
* LATS1 (113259548): serine/threonine-protein kinase LATS1 isoform X1 [K08791; EC 2.7.11.1]
* CSNK1A1 (113263933): casein kinase I isoform X1 [K08957; EC 2.7.11.1]
* TEAD2 (113243307): transcriptional enhancer factor TEF-4 isoform X1 [K09448]
* TEAD3 (113243691): transcriptional enhancer factor TEF-5 [K09448]
* TEAD1 (113246254): transcriptional enhancer factor TEF-1 isoform X6 [K09448]
* TEAD4 (113258014): transcriptional enhancer factor TEF-3 isoform X1 [K09448]
* JUP (113265446): LOW QUALITY PROTEIN: junction plakoglobin [K10056]
* MYO1F (113242896): unconventional myosin-If [K10356]
* MYO1B (113250649): unconventional myosin-Ib isoform X1 [K10356]
* MYO1A (113256396): unconventional myosin-Ia [K10356]
* MYO1G (113257755): unconventional myosin-Ig [K10356]
* MYO1H (113267086): unconventional myosin-Ih [K10356]
* MYO1D (113268982): unconventional myosin-Id isoform X1 [K10356]
* MYO1C (113269113): unconventional myosin-Ic isoform X1 [K10356]
* MYO1E (113269686): unconventional myosin-Ie [K10356]
* MYO7A (113269351): unconventional myosin-VIIa isoform X1 [K10359]
* FMN1 (113242076): formin 1 [K10367]
* DSP (113264429): desmoplakin isoform X1 [K10381]
* PKP1 (113242559): plakophilin 1 [K10387]
* PKP2 (113257739): plakophilin-2 isoform X1 [K12642]
* ERBIN (113255275): erbb2-interacting protein [K12796]
* PPP1R1B (113265518): protein phosphatase 1 regulatory subunit 1B [K15494]
* 113242785: 14-3-3 protein zeta/delta-like [K16197]
* YWHAZ (113252869): 14-3-3 protein zeta/delta [K16197]
* YWHAB (113258642): 14-3-3 protein beta/alpha [K16197]
* YWHAQ (113269739): 14-3-3 protein theta [K16197]
* YWHAH (113245070): 14-3-3 protein eta [K16198]
* YWHAG (113267814): 14-3-3 protein gamma [K16198]
* 113261498: protocadherin alpha-5-like [K16493]
* 113261499: protocadherin alpha-10-like [K16493]
* PCDHAC2 (113261839): protocadherin alpha-C2 [K16493]
* PCDHAC1 (113261840): protocadherin alpha-C1 [K16493]
* 125282950: protocadherin alpha-3-like isoform X1 [K16493]
* 125282951: protocadherin alpha-4-like [K16493]
* 125282965: protocadherin alpha-13 [K16493]
* 125282966: protocadherin alpha-12-like [K16493]
* 125282967: protocadherin alpha-11-like [K16493]
* 125282988: protocadherin alpha-6-like [K16493]
* 125282990: protocadherin alpha-7-like [K16493]
* 125282991: protocadherin alpha-10-like [K16493]
* 113261506: protocadherin beta-14-like [K16494]
* 125282980: protocadherin beta-6 [K16494]
* 130541835: protocadherin beta-8-like [K16494]
* 130543387: protocadherin beta-17-like [K16494]
* 130543391: protocadherin beta-8-like [K16494]
* 123001054: protocadherin gamma-C4 [K16497]
* PCDH11X (113242177): protocadherin delta 1 [K16498]
* PCDH20 (113251404): protocadherin delta 1 [K16498]
* PCDH9 (113251410): protocadherin delta 1 [K16498]
* PCDH1 (113255369): protocadherin delta 1 [K16498]
* PCDH7 (113262390): protocadherin delta 1 [K16498]
* PCDH19 (113244289): protocadherin 12/17/18, delta 2 [K16499, K28837]
* 113251099: protocadherin 12/17/18, delta 2 [K16499]
* 113251387: protocadherin 12/17/18, delta 2 [K16499]
* PCDH17 (113251396): protocadherin 12/17/18, delta 2 [K16499]
* PCDH12 (113255367): protocadherin 12/17/18, delta 2 [K16499]
* PCDH10 (113255671): protocadherin 12/17/18, delta 2 [K16499]
* PCDH18 (113255679): protocadherin 12/17/18, delta 2 [K16499]
* PCDH15 (113258991): protocadherin-15 [K16500]
* FAT3 (113260168): protocadherin Fat 1/3 [K16506]
* FAT1 (113262291): protocadherin Fat 1 isoform X1 [K16506]
* FAT2 (113263979): protocadherin Fat 2 [K16506]
* DCHS1 (113245857): protocadherin-16/23 [K16507]
* DCHS2 (113255440): protocadherin-16/23 [K16507]
* FAT4 (113255648): protocadherin Fat 4 [K16669]
* WTIP (113244755): Wilms tumor protein 1-interacting protein [K16682]
* AJUBA (113246075): LIM domain-containing protein ajuba [K16682]
* LIMD1 (113256777): LIM domain-containing protein 1 [K16682]
* NF2 (113245018): merlin [K16684]
* WWC1 (113264066): protein KIBRA [K16685]
* SAV1 (113266215): scaffold protein salvador [K16686]
* YAP1 (113259721): transcriptional coactivator YAP1 [K16687]
* WWTR1 (113254051): WW domain-containing transcription regulator protein 1 [K16820]
* ACTR2 (113244810): actin-related protein 2 [K17260]
* ROCK2 (113269955): rho-associated protein kinase 2 [K17388; EC 2.7.11.39]
* ACTR3B (113241507): actin-related protein 3B isoform X2 [K18584]
* ACTR3 (113263434): actin-related protein 3 [K18584]
* SHOC2 (113251927): leucine-rich repeat protein SHOC2 [K19613]
* ANKRD6 (113264827): ankyrin repeat domain-containing protein 6 isoform X1 [K21435]
* USH1C (113246620): harmonin [K21877]
* USH1G (113244658): Usher syndrome type-1G protein [K21878]
* TMC6 (113244576): transmembrane channel-like protein 6 isoform X6 [K21988]
* TMC8 (113244577): transmembrane channel-like protein 8 [K21988]
* TMC4 (113247384): transmembrane channel-like protein 4 [K21988]
* TMC2 (113258250): transmembrane channel-like protein 2 [K21988]
* TMC3 (113263764): transmembrane channel-like protein 3 [K21988]
* TMC1 (113270227): transmembrane channel-like protein 1 [K21988]
* CDH26 (113258148): cadherin 26 [K22658]
* LIMA1 (113257627): LIM domain and actin-binding protein 1 [K23026]
* EVL (113267273): Ena/VASP-like protein [K23487]
* CTNND2 (113260711): catenin delta-2 [K23491]
* CIB2 (113263795): calcium and integrin-binding protein 2 [K23837]
* LHFPL1 (113241246): LHFPL tetraspan subfamily member 1 protein [K23893]
* LHFPL5 (113243694): LHFPL tetraspan subfamily member 5 protein [K23893]
* LHFPL6 (113251275): LHFPL tetraspan subfamily member 6 protein [K23893]
* LHFPL2 (113255174): LHFPL tetraspan subfamily member 2 protein [K23893]
* LHFPL4 (113257136): LHFPL tetraspan subfamily member 4 protein [K23893]
* LHFPL3 (130542091): LHFPL tetraspan subfamily member protein [K23893]
* TMIE (113256797): transmembrane inner ear expressed protein [K23907]
* PKP3 (113248792): plakophilin 3 [K28841]
